Organism: Mus musculus
Source: Rat Genome Database disease ontology annotations
Evidence codes: ISO sequence orthology

Genes annotated directly (2):
- Ltbp3 (latent transforming growth factor beta binding protein 3): ISO from CTD PMID:25669657
- Trpv4 (transient receptor potential cation channel, subfamily V, member 4): ISO from ClinVar PMID:20425821

Disease: brachyolmia
An osteochondrodysplasia characterized by generalized platyspondyly without significant long bone abnormalities and short stature.
Identifier: DOID:0050690
Synonyms: brachyrachia
Parent terms: is a osteochondrodysplasia
Child terms with annotated genes: brachyolmia-amelogenesis imperfecta syndrome (1); Brachyolmia Type 3 (1)
